# Streptomyces cyaneofuscatus NEB1061

Carbohydrate-active enzymes of this genome, by CAZy family (locus or protein name [GenBank protein]).
Taxonomy ID: 66883
Lineage: cellular organisms; Bacteria; Bacillati; Actinomycetota; Actinomycetes; Kitasatosporales; Streptomycetaceae; Streptomyces; Streptomyces griseus group
Glycoside Hydrolases (GH) in 103 proteins; GlycosylTransferases (GT) in 72 proteins; Polysaccharide Lyases (PL) in 2 proteins; Carbohydrate Esterases (CE) in 9 proteins; Auxiliary Activitys (AA) in 4 proteins; Carbohydrate-Binding Modules (CBM) in 61 proteins

GH1
  SJX93_24405 [WRO12541.1]
  SJX93_30145 [WRO13606.1]
  SJX93_11990 [WRO10291.1]
  SJX93_26930 [WRO13014.1]
  SJX93_20135 [WRO11763.1]
  SJX93_33305 [WRO14938.1]
GH2
  SJX93_02185 [WRO08484.1]
GH2+CBM42
  SJX93_02175 [WRO08482.1]
GH3
  SJX93_09715 [WRO09884.1]
  SJX93_11655 [WRO10233.1]
  SJX93_25255 [WRO12701.1]
  SJX93_20785 [WRO14807.1]
GH4
  SJX93_32075 [WRO13973.1]
  SJX93_10995 [WRO10115.1]
GH5
  SJX93_30620 [WRO13696.1]
  SJX93_25490 [WRO12747.1]
GH6
  SJX93_12240 [WRO10334.1]
  SJX93_24285 [WRO12518.1]
  SJX93_26080 [WRO12859.1]
GH6+CBM3
  SJX93_34625 [WRO14449.1]
GH13
  SJX93_26220 (TreS) [WRO12886.1]
  SJX93_08825 [WRO09718.1]
  SJX93_26225 [WRO12887.1]
  SJX93_30180 (TreY) [WRO13613.1]
  SJX93_00875 [WRO08245.1]
GH13+CBM20
  SJX93_08815 [WRO09716.1]
GH13+CBM41+CBM41+CBM48+GH13
  SJX93_08810 (PulA) [WRO09715.1]
GH15
  SJX93_06510 [WRO14646.1]
  SJX93_06850 [WRO09344.1]
GH16
  SJX93_11790 [WRO10257.1]
  SJX93_02765 [WRO08592.1]
GH16+CBM13
  SJX93_00640 [WRO08204.1]
GH18
  SJX93_24215 [WRO12507.1]
  SJX93_04600 [WRO08932.1]
  SJX93_01490 [WRO08360.1]
GH18+CBM5
  SJX93_04740 [WRO08959.1]
GH20
  SJX93_11910 [WRO14696.1]
  SJX93_30710 [WRO13714.1]
  SJX93_12875 [WRO10449.1]
  SJX93_23030 [WRO12292.1]
GH23
  SJX93_19215 [WRO11595.1]
GH25
  SJX93_25585 [WRO12765.1]
  SJX93_01240 [WRO08310.1]
GH29
  SJX93_30150 (fragment) [WRO13607.1]
GH30+CBM13
  SJX93_00770 [WRO08225.1]
GH31
  SJX93_04440 [WRO08900.1]
GH35
  SJX93_07660 [WRO09497.1]
GH43
  SJX93_14865 [WRO10813.1]
GH55
  SJX93_24545 [WRO12567.1]
GH64
  SJX93_27085 [WRO14881.1]
  SJX93_00625 [WRO08201.1]
GH65+CBM32
  SJX93_24180 [WRO12500.1]
GH75
  SJX93_31050 [WRO13778.1]
GH77
  SJX93_10950 (MalQ) [WRO10106.1]
GH81
  SJX93_20155 (fragment) [WRO14794.1]
GH84+CBM32
  SJX93_10960 [WRO10108.1]
GH87+CBM32
  SJX93_31350 [WRO13835.1]
GH92
  SJX93_29700 [WRO13525.1]
GH101+CBM51
  SJX93_27090 [WRO13042.1]
GH109
  SJX93_03630 [WRO08749.1]
GH114
  SJX93_00855 [WRO08241.1]
GH154
  SJX93_32905 [WRO14128.1]
GH158+CBM32
  SJX93_33295 [WRO14203.1]
GH171
  SJX93_06015 [WRO09195.1]
GH178
  SJX93_09295 [WRO09805.1]
GH184
  SJX93_24620 [WRO12581.1]
  SJX93_27080 [WRO13041.1]
GH193
  SJX93_24400 [WRO12540.1]
GHnc
  SJX93_06715 [WRO09318.1]
  SJX93_07550 [WRO09476.1]
  SJX93_32270 [WRO14009.1]
  SJX93_30540 [WRO13680.1]
  SJX93_28900 [WRO13371.1]
  SJX93_14125 [WRO10676.1]
  SJX93_23940 [WRO12456.1]
  SJX93_34205 [WRO14370.1]
  SJX93_01045 [WRO08275.1]
GHnc+CBM50
  SJX93_13745 [WRO10606.1]
  SJX93_13750 [WRO10607.1]
  SJX93_33335 [WRO14210.1]
GT1
  SJX93_29095 [WRO13410.1]
  SJX93_11280 [WRO10170.1]
  SJX93_11290 [WRO14686.1]
  SJX93_11275 [WRO10169.1]
  SJX93_30225 (MgT) [WRO13621.1]
  SJX93_11285 [WRO10171.1]
  SJX93_11240 [WRO10162.1]
  SJX93_11235 [WRO10161.1]
  SJX93_11095 [WRO10134.1]
GT2
  SJX93_11785 [WRO10256.1]
  SJX93_33830 [WRO14302.1]
  SJX93_24255 [WRO12513.1]
  SJX93_13085 [WRO10489.1]
  SJX93_13105 [WRO10492.1]
  SJX93_13365 [WRO10538.1]
  SJX93_25185 [WRO12688.1]
  SJX93_17155 [WRO11235.1]
  SJX93_13070 [WRO10486.1]
  SJX93_04570 [WRO08926.1]
  SJX93_29420 [WRO13472.1]
  SJX93_10610 [WRO14683.1]
  SJX93_23090 [WRO12303.1]
  SJX93_25210 [WRO12692.1]
  SJX93_26060 [WRO12855.1]
  SJX93_10660 [WRO10051.1]
  SJX93_18455 [WRO11468.1]
  SJX93_02415 [WRO08527.1]
GT2+GT2
  SJX93_29780 [WRO13540.1]
GT4
  SJX93_05095 [WRO09030.1]
  SJX93_25220 [WRO12694.1]
  SJX93_06385 [WRO09262.1]
  SJX93_29395 [WRO13467.1]
  SJX93_13075 [WRO10487.1]
  SJX93_09305 [WRO09807.1]
  SJX93_10645 [WRO10048.1]
  SJX93_24825 [WRO12622.1]
  SJX93_06570 [WRO09295.1]
  SJX93_08325 [WRO09623.1]
  SJX93_33730 (GlgA) [WRO14283.1]
  SJX93_34240 [WRO14377.1]
  SJX93_27620 [WRO13133.1]
  SJX93_29415 [WRO13471.1]
  SJX93_19675 (MshA) [WRO11682.1]
  SJX93_34265 [WRO14382.1]
  SJX93_10665 [WRO10052.1]
  SJX93_01815 (fragment) [WRO08419.1]
  SJX93_02865 [WRO08611.1]
GT20
  SJX93_19985 [WRO11737.1]
GT28
  SJX93_26120 [WRO12867.1]
  SJX93_23050 [WRO12296.1]
  SJX93_08075 (MurG) [WRO09576.1]
GT35
  SJX93_26230 (GlgP) [WRO12888.1]
GT39
  SJX93_14170 [WRO10685.1]
GT51
  SJX93_16130 [WRO11038.1]
  SJX93_12570 [WRO10393.1]
  SJX93_23990 [WRO12466.1]
  SJX93_17985 [WRO11385.1]
  SJX93_29685 [WRO13522.1]
GT81
  SJX93_19990 [WRO11738.1]
GT87
  SJX93_09405 [WRO09826.1]
GT119
  SJX93_17740 [WRO11342.1]
  SJX93_25695 [WRO12786.1]
  SJX93_10705 (RodA) [WRO10060.1]
  SJX93_08080 (FtsW) [WRO09577.1]
GTnc
  SJX93_13305 [WRO10526.1]
  SJX93_32575 [WRO14931.1]
  SJX93_13080 [WRO10488.1]
  SJX93_10650 [WRO10049.1]
  SJX93_09140 [WRO09777.1]
  SJX93_32955 [WRO14137.1]
  SJX93_23895 [WRO12448.1]
  SJX93_00300 [WRO08151.1]
PL8
  SJX93_35125 [WRO14543.1]
PL31
  SJX93_07520 [WRO09470.1]
CE1
  SJX93_26505 [WRO12936.1]
CE4
  SJX93_29990 [WRO14908.1]
  SJX93_33485 [WRO14237.1]
  SJX93_25580 [WRO12764.1]
  SJX93_15825 [WRO10982.1]
CE9
  SJX93_19960 (NagA) [WRO11732.1]
CE12
  SJX93_29785 [WRO13541.1]
CE14
  SJX93_23520 (McA) [WRO12377.1]
  SJX93_24520 (MshB) [WRO12563.1]
AA10
  SJX93_12220 [WRO10331.1]
  SJX93_34005 [WRO14334.1]
  SJX93_06225 [WRO09233.1]
  SJX93_00985 [WRO08265.1]
CBM2+GH18
  SJX93_12025 [WRO10298.1]
  SJX93_01125 [WRO14593.1]
  SJX93_25895 [WRO12823.1]
CBM3+GHnc
  SJX93_30705 [WRO13713.1]
CBM5+GH19
  SJX93_16510 [WRO11111.1]
  SJX93_00260 [WRO14582.1]
CBM6
  SJX93_31795 [WRO13919.1]
  SJX93_32790 [WRO14108.1]
  SJX93_09810 [WRO09900.1]
CBM6+CBM13
  SJX93_00635 [WRO08203.1]
CBM6+GH99
  SJX93_09805 [WRO09899.1]
CBM11+GH3
  SJX93_26935 [WRO13015.1]
CBM12
  SJX93_15755 [WRO10970.1]
  SJX93_15760 [WRO10971.1]
CBM13
  SJX93_28925 [WRO13376.1]
  SJX93_24010 [WRO12470.1]
  SJX93_31720 [WRO13905.1]
  SJX93_27005 [WRO13027.1]
  SJX93_29885 [WRO14907.1]
  SJX93_34650 [WRO14454.1]
  SJX93_00630 [WRO08202.1]
CBM13+GH18
  SJX93_02760 [WRO08591.1]
CBM16+GH18
  SJX93_27725 [WRO13154.1]
  SJX93_23780 [WRO12427.1]
CBM25+CBM25+GH13
  SJX93_02130 [WRO08473.1]
CBM32+CBM32+CBM32+GH87
  SJX93_02065 [WRO08463.1]
CBM32+CBM32+GH16
  SJX93_01560 [WRO08374.1]
CBM32+GH158+CBM32
  SJX93_12465 [WRO10375.1]
CBM32+GH55
  SJX93_12470 [WRO14705.1]
  SJX93_01565 [WRO08375.1]
CBM32+GH87
  SJX93_34485 [WRO14425.1]
CBM35
  SJX93_30095 [WRO13598.1]
  SJX93_10100 [WRO09946.1]
  SJX93_19950 [WRO11731.1]
CBM42
  SJX93_04230 [WRO08864.1]
CBM48+GH13
  SJX93_26340 (GlgX) [WRO12909.1]
  SJX93_30185 (GlgX) [WRO13614.1]
  SJX93_30140 (TreZ) [WRO14911.1]
  SJX93_26210 (GlgB) [WRO12884.1]
CBM50
  SJX93_32645 [WRO14082.1]
  SJX93_26435 [WRO12923.1]
CBM50+GHnc
  SJX93_34465 [WRO14421.1]
CBMnc
  SJX93_29435 [WRO13475.1]
  SJX93_02170 [WRO08481.1]